EMBL GEMs Stenoxybacter acetivorans DSM 19021: Threonine and Lysine Metabolism
Organism: Stenoxybacter acetivorans DSM 19021
12 reactions and 13 genes.
The model file names no subsystems; reactions are grouped by the subsystem or pathway that their identifiers have in BiGG, VMH, KEGG or MetaCyc, so a group may be only a fragment of its pathway.

reaction | equation | compartment | EC | gene rule | PMID
ASAD: Aspartate-semialdehyde dehydrogenase | L-Aspartate 4-semialdehyde + NADP+ + Phosphate <-> 4-Phospho-L-aspartate + H+ + NADPH | cytosol | 1.2.1.11 | WP_037587163.1 | -
ASPK: Aspartate kinase | L-Aspartate + ATP <-> 4-Phospho-L-aspartate + ADP | cytosol | 2.7.2.4 | WP_037588474.1 | -
ATHRDHr: L-allo-threonine dehydrogenase | L-Allo-threonine + NADP+ <-> L-2-Amino-3-oxobutanoate + H+ + NADPH | cytosol | 1.1.1.381 | WP_037588638.1 | -
DHDPS: Dihydrodipicolinate synthase | L-Aspartate 4-semialdehyde + Pyruvate -> 2,3-Dihydrodipicolinate + H+ + 2 H2O | cytosol | - | WP_037585269.1 | -
DHDPRy: Dihydrodipicolinate reductase (NADPH) | 2,3-Dihydrodipicolinate + H+ + NADPH -> NADP+ + 2,3,4,5-Tetrahydrodipicolinate | cytosol | 1.3.1.26 | WP_037586075.1 | -
THDPS: Tetrahydrodipicolinate succinylase | H2O + Succinyl-CoA + 2,3,4,5-Tetrahydrodipicolinate -> CoA + N-Succinyl-2-L-amino-6-oxoheptanedioate | cytosol | 2.3.1.117 | WP_037586612.1 | -
SDPTA: Succinyldiaminopimelate transaminase | 2-Oxoglutarate + N-Succinyl-LL-2,6-diaminoheptanedioate <-> L-Glutamate + N-Succinyl-2-L-amino-6-oxoheptanedioate | cytosol | 2.6.1.17 | WP_037586843.1 or WP_037587120.1 | -
HSK: Homoserine kinase | ATP + L-Homoserine -> ADP + H+ + O-Phospho-L-homoserine | cytosol | 2.7.1.39 | WP_037588527.1 | -
THRS: Threonine synthase | H2O + O-Phospho-L-homoserine -> Phosphate + L-Threonine | cytosol | 4.2.3.1 | WP_037586724.1 | -
SDPDS: Succinyl-diaminopimelate desuccinylase | H2O + N-Succinyl-LL-2,6-diaminoheptanedioate -> LL-2,6-Diaminoheptanedioate + Succinate | cytosol | 3.5.1.18 | WP_037587008.1 | -
DAPE: Diaminopimelate epimerase | LL-2,6-Diaminoheptanedioate <-> Meso-2,6-Diaminoheptanedioate | cytosol | 5.1.1.7 | WP_037585910.1 | -
DAPDC: Diaminopimelate decarboxylase | Meso-2,6-Diaminoheptanedioate + H+ -> CO2 + L-Lysine | cytosol | 4.1.1.20 | WP_037585438.1 | -

Genes: WP_037587163.1, WP_037588474.1, WP_037588638.1, WP_037585438.1, WP_037585910.1, WP_037586075.1, WP_037585269.1, WP_037588527.1, WP_037587008.1, WP_037586843.1, WP_037587120.1, WP_037586612.1, WP_037586724.1